Gluconeogenesis in Rugosibacter aromaticivorans

Class: Carbohydrate biosynthesis. Proteins placed by automatic annotation (unreviewed entries).

Member: phosphoenolpyruvate carboxykinase (GTP) (EC 4.1.1.32). Genes: pckG (PG1C_06110, A0A0C5J8A3)
  oxaloacetate + GTP = phosphoenolpyruvate + GDP + CO2 [RHEA:10388]
Member: pyruvate, water dikinase (EC 2.7.9.2). Genes: PG1C_06670 (A0A0C5J918)
  pyruvate + ATP + H2O = phosphoenolpyruvate + AMP + phosphate + 2 H(+) [RHEA:11364]
Member: glucose-6-phosphate isomerase (EC 5.3.1.9). Genes: pgi (PG1C_05940, A0A0C5J324)
  alpha-D-glucose 6-phosphate = beta-D-fructose 6-phosphate [RHEA:11816]
Member: triose-phosphate isomerase (EC 5.3.1.1). Genes: tpiA (PG1C_08310, A0A0C5JCM5)
  D-glyceraldehyde 3-phosphate = dihydroxyacetone phosphate [RHEA:18585]
Member: pyruvate carboxylase (EC 6.4.1.1). Genes: PG1C_01085 (A0A0C5JJD4)
  hydrogencarbonate + pyruvate + ATP = oxaloacetate + ADP + phosphate + H(+) [RHEA:20844]
